A KEGG organism pathway
Organism: Rickettsia bellii RML369-C (Prokaryotes > Bacteria > Alphaproteobacteria > Rickettsia)
Projected from a reference pathway through KEGG orthologs, so not all of it need apply to this organism.

Reactions
* UDP-N-acetyl-alpha-D-glucosamine => UDP-N-acetyl-3-(1-carboxyvinyl)-D-glucosamine. Phosphoenolpyruvate + UDP-N-acetyl-alpha-D-glucosamine <=> UDP-N-acetyl-3-(1-carboxyvinyl)-D-glucosamine + Orthophosphate (R00660, EC 2.5.1.7). Catalysed by UDP-N-acetylglucosamine 1-carboxyvinyltransferase: murA (RBE_0994).
* UDP-N-acetyl-3-(1-carboxyvinyl)-D-glucosamine => UDP-N-acetylmuramate. UDP-N-acetylmuramate + NAD+ <=> UDP-N-acetyl-3-(1-carboxyvinyl)-D-glucosamine + NADH + H+ (R03191, EC 1.3.1.98). Catalysed by UDP-N-acetylmuramate dehydrogenase: murB (RBE_0962).
* UDP-N-acetylmuramate => UDP-N-acetylmuramoyl-L-alanine. ATP + UDP-N-acetylmuramate + L-Alanine <=> ADP + Orthophosphate + UDP-N-acetylmuramoyl-L-alanine (R03193, EC 6.3.2.8). Catalysed by UDP-N-acetylmuramate--alanine ligase: murC (RBE_0963).
* UDP-N-acetylmuramoyl-L-alanine => UDP-N-acetylmuramoyl-L-alanyl-D-glutamate. ATP + UDP-N-acetylmuramoyl-L-alanine + D-Glutamate <=> ADP + Orthophosphate + UDP-N-acetylmuramoyl-L-alanyl-D-glutamate (R02783, EC 6.3.2.9). Catalysed by UDP-N-acetylmuramoylalanine--D-glutamate ligase: murD (RBE_0881).
* UDP-N-acetylmuramoyl-L-alanyl-gamma-D-glutamyl-L-lysine + D-Alanyl-D-alanine => UDPMurNAc(oyl-L-Ala-D-gamma-Glu-L-Lys-D-Ala-D-Ala). ATP + UDP-N-acetylmuramoyl-L-alanyl-gamma-D-glutamyl-L-lysine + D-Alanyl-D-alanine <=> ADP + Orthophosphate + UDPMurNAc(oyl-L-Ala-D-gamma-Glu-L-Lys-D-Ala-D-Ala) (R04573, EC 6.3.2.10). Catalysed by UDP-N-acetylmuramoyl-tripeptide--D-alanyl-D-alanine ligase: murF (RBE_0853).
* UDPMurNAc(oyl-L-Ala-D-gamma-Glu-L-Lys-D-Ala-D-Ala) + di-trans,poly-cis-Undecaprenyl phosphate => MurAc(oyl-L-Ala-D-gamma-Glu-L-Lys-D-Ala-D-Ala)-diphospho-undecaprenol. UDPMurNAc(oyl-L-Ala-D-gamma-Glu-L-Lys-D-Ala-D-Ala) + di-trans,poly-cis-Undecaprenyl phosphate <=> UMP + MurAc(oyl-L-Ala-D-gamma-Glu-L-Lys-D-Ala-D-Ala)-diphospho-undecaprenol (R05629, EC 2.7.8.13). Catalysed by phospho-N-acetylmuramoyl-pentapeptide-transferase: mraY1 (RBE_0854).
* MurAc(oyl-L-Ala-D-gamma-Glu-L-Lys-D-Ala-D-Ala)-diphospho-undecaprenol => Undecaprenyl-diphospho-N-acetylmuramoyl-(N-acetylglucosamine)-L-alanyl-gamma-D-glutamyl-L-lysyl-D-alanyl-D-alanine. MurAc(oyl-L-Ala-D-gamma-Glu-L-Lys-D-Ala-D-Ala)-diphospho-undecaprenol + UDP-N-acetyl-alpha-D-glucosamine <=> Undecaprenyl-diphospho-N-acetylmuramoyl-(N-acetylglucosamine)-L-alanyl-gamma-D-glutamyl-L-lysyl-D-alanyl-D-alanine + UDP (R05662, EC 2.4.1.227). Catalysed by UDP-N-acetylglucosamine--N-acetylmuramyl-(pentapeptide) pyrophosphoryl-undecaprenol N-acetylglucosamine transferase: murG (RBE_0878).
* UDP-N-acetylmuramoyl-L-alanyl-D-glutamate => UDP-N-acetylmuramoyl-L-alanyl-gamma-D-glutamyl-meso-2,6-diaminopimelate. ATP + UDP-N-acetylmuramoyl-L-alanyl-D-glutamate + meso-2,6-Diaminoheptanedioate <=> ADP + Orthophosphate + UDP-N-acetylmuramoyl-L-alanyl-gamma-D-glutamyl-meso-2,6-diaminopimelate (R02788, EC 6.3.2.13). Catalysed by UDP-N-acetylmuramoyl-L-alanyl-D-glutamate--2,6-diaminopimelate ligase: murE (RBE_0852).
* UDP-N-acetylmuramoyl-L-alanyl-gamma-D-glutamyl-meso-2,6-diaminopimelate + D-Alanyl-D-alanine => UDP-N-acetylmuramoyl-L-alanyl-D-glutamyl-6-carboxy-L-lysyl-D-alanyl-D-alanine. ATP + UDP-N-acetylmuramoyl-L-alanyl-gamma-D-glutamyl-meso-2,6-diaminopimelate + D-Alanyl-D-alanine <=> ADP + Orthophosphate + UDP-N-acetylmuramoyl-L-alanyl-D-glutamyl-6-carboxy-L-lysyl-D-alanyl-D-alanine (R04617, EC 6.3.2.10). Catalysed by UDP-N-acetylmuramoyl-tripeptide--D-alanyl-D-alanine ligase: murF.
* UDP-N-acetylmuramoyl-L-alanyl-D-glutamyl-6-carboxy-L-lysyl-D-alanyl-D-alanine + di-trans,poly-cis-Undecaprenyl phosphate => Undecaprenyl-diphospho-N-acetylmuramoyl-L-alanyl-D-glutamyl-meso-2,6-diaminopimeloyl-D-alanyl-D-alanine. UDP-N-acetylmuramoyl-L-alanyl-D-glutamyl-6-carboxy-L-lysyl-D-alanyl-D-alanine + di-trans,poly-cis-Undecaprenyl phosphate <=> UMP + Undecaprenyl-diphospho-N-acetylmuramoyl-L-alanyl-D-glutamyl-meso-2,6-diaminopimeloyl-D-alanyl-D-alanine (R05630, EC 2.7.8.13). Catalysed by phospho-N-acetylmuramoyl-pentapeptide-transferase: mraY1.
* Undecaprenyl-diphospho-N-acetylmuramoyl-L-alanyl-D-glutamyl-meso-2,6-diaminopimeloyl-D-alanyl-D-alanine => Undecaprenyl-diphospho-N-acetylmuramoyl-(N-acetylglucosamine)-L-alanyl-D-glutamyl-meso-2,6-diaminopimeloyl-D-alanyl-D-alanine. Undecaprenyl-diphospho-N-acetylmuramoyl-L-alanyl-D-glutamyl-meso-2,6-diaminopimeloyl-D-alanyl-D-alanine + UDP-N-acetyl-alpha-D-glucosamine <=> Undecaprenyl-diphospho-N-acetylmuramoyl-(N-acetylglucosamine)-L-alanyl-D-glutamyl-meso-2,6-diaminopimeloyl-D-alanyl-D-alanine + UDP (R05032, EC 2.4.1.227). Catalysed by UDP-N-acetylglucosamine--N-acetylmuramyl-(pentapeptide) pyrophosphoryl-undecaprenol N-acetylglucosamine transferase: murG.
* UDP-N-acetyl-3-(1-carboxyvinyl)-D-glucosamine => UDP-N-acetylmuramate. UDP-N-acetylmuramate + NADP+ <=> UDP-N-acetyl-3-(1-carboxyvinyl)-D-glucosamine + NADPH + H+ (R03192, EC 1.3.1.98). Catalysed by UDP-N-acetylmuramate dehydrogenase: murB.
* D-Alanine <=> D-Alanyl-D-alanine. ATP + 2 D-Alanine <=> ADP + Orthophosphate + D-Alanyl-D-alanine (R01150, EC 6.3.2.4). Catalysed by D-alanine-D-alanine ligase: ddlB (RBE_0961).
* trans,trans-Farnesyl diphosphate => di-trans,poly-cis-Undecaprenyl diphosphate. trans,trans-Farnesyl diphosphate + 8 Isopentenyl diphosphate <=> di-trans,poly-cis-Undecaprenyl diphosphate + 8 Diphosphate (R06447, EC 2.5.1.31). Catalysed by undecaprenyl diphosphate synthase: uppS (RBE_0745).

Other genes on the map
* mrcA (RBE_0108): Penicillin-binding protein 1A [K05366; EC 2.4.99.28, 3.4.16.4]
* pbpC (RBE_1090): Bifunctional penicillin-binding protein 1C [K05367; EC 2.4.99.28]
* pbpA1 (RBE_1223): Penicillin-binding protein [K05515; EC 3.4.16.4]
* pbpA2 (RBE_0542): Penicillin-binding protein [K03587; EC 3.4.16.4]
* dacF (RBE_0931): Penicillin-binding protein dacF precursor [K07258; EC 3.4.16.4]

Name of this pathway: Peptidoglycan biosynthesis - Rickettsia bellii RML369-C
KEGG pathway rbe00550
Class: Metabolism > Glycan biosynthesis and metabolism

Peptidoglycan is a macromolecule made of long aminosugar strands cross-linked by short peptides. It forms the cell wall in bacteria surrounding the cytoplasmic membrane. The glycan strands are typically comprised of repeating N-acetylglucosamine (GlcNAc) and N-acetylmuramic acid (MurNAc) disaccharides. Each MurNAc is linked to a peptide of three to five amino acid residues. Disaccharide subunits are first assembled on the cytoplasmic side of the bacterial membrane on a polyisoprenoid anchor (lipid I and II). Polymerization of disaccharide subunits by transglycosylases and cross-linking of glycan strands by transpeptidases occur on the other side of the membrane. Bacterial cell wall biosynthesis inhibitors form a major class of antibiotics.
